Organism: Candidatus Desulforudis audaxviator MP104C. Proteins placed by automatic annotation (unreviewed entries).

Sub-pathway: IMP from 5-formamido-1-(5-phospho-D-ribosyl)imidazole-4-carboxamide
Step 1 of 1: IMP cyclohydrolase (EC 3.5.4.10); phosphoribosylaminoimidazolecarboxamide formyltransferase (EC 2.1.2.3). Genes: purH (Daud_1629, B1I579)
  IMP + H2O = 5-formamido-1-(5-phospho-D-ribosyl)imidazole-4-carboxamide [RHEA:18445]
  (6R)-10-formyltetrahydrofolate + 5-amino-1-(5-phospho-beta-D-ribosyl)imidazole-4-carboxamide = 5-formamido-1-(5-phospho-D-ribosyl)imidazole-4-carboxamide + (6S)-5,6,7,8-tetrahydrofolate [RHEA:22192]

Sub-pathway: N(1)-(5-phospho-D-ribosyl)glycinamide from 5-phospho-alpha-D-ribose 1-diphosphate
Step 1 of 2: amidophosphoribosyltransferase (EC 2.4.2.14). Genes: purF (Daud_1632, B1I582)
  5-phospho-beta-D-ribosylamine + L-glutamate + diphosphate = 5-phospho-alpha-D-ribose 1-diphosphate + L-glutamine + H2O [RHEA:14905]
Step 2 of 2: phosphoribosylamine--glycine ligase (EC 6.3.4.13). Genes: purD (Daud_1628, B1I578)
  5-phospho-beta-D-ribosylamine + glycine + ATP = N(1)-(5-phospho-beta-D-ribosyl)glycinamide + ADP + phosphate + H(+) [RHEA:17453]

Sub-pathway: N(2)-formyl-N(1)-(5-phospho-D-ribosyl)glycinamide from N(1)-(5-phospho-D-ribosyl)glycinamide (10-formyl THF route)
Step 1 of 1: phosphoribosylglycinamide formyltransferase 1 (EC 2.1.2.2). Genes: purN (Daud_1630, B1I580)
  N(1)-(5-phospho-beta-D-ribosyl)glycinamide + (6R)-10-formyltetrahydrofolate = N(2)-formyl-N(1)-(5-phospho-beta-D-ribosyl)glycinamide + (6S)-5,6,7,8-tetrahydrofolate + H(+) [RHEA:15053]

Sub-pathway: 5-amino-1-(5-phospho-D-ribosyl)imidazole from N(2)-formyl-N(1)-(5-phospho-D-ribosyl)glycinamide
Step 1 of 2: phosphoribosylformylglycinamidine synthase (EC 6.3.5.3). Genes: purL (Daud_1170, B1I460)
  N(2)-formyl-N(1)-(5-phospho-beta-D-ribosyl)glycinamide + L-glutamine + ATP + H2O = 2-formamido-N(1)-(5-O-phospho-beta-D-ribosyl)acetamidine + L-glutamate + ADP + phosphate + H(+) [RHEA:17129]
Step 1 of 2: phosphoribosylformylglycinamidine synthase (EC 6.3.5.3); glutaminase (EC 3.5.1.2). Genes: purQ (Daud_1169, B1I459)
  N(2)-formyl-N(1)-(5-phospho-beta-D-ribosyl)glycinamide + L-glutamine + ATP + H2O = 2-formamido-N(1)-(5-O-phospho-beta-D-ribosyl)acetamidine + L-glutamate + ADP + phosphate + H(+) [RHEA:17129]
  L-glutamine + H2O = L-glutamate + NH4(+) [RHEA:15889]
Step 2 of 2: phosphoribosylformylglycinamidine cyclo-ligase (EC 6.3.3.1). Genes: purM (Daud_1631, B1I581)
  2-formamido-N(1)-(5-O-phospho-beta-D-ribosyl)acetamidine + ATP = 5-amino-1-(5-phospho-beta-D-ribosyl)imidazole + ADP + phosphate + H(+) [RHEA:23032]

Sub-pathway: 5-amino-1-(5-phospho-D-ribosyl)imidazole-4-carboxylate from 5-amino-1-(5-phospho-D-ribosyl)imidazole (N5-CAIR route)
Step 1 of 2: 5-(carboxyamino)imidazole ribonucleotide synthase (EC 6.3.4.18). Genes: purK (Daud_1972, B1I5Y3)
  5-amino-1-(5-phospho-beta-D-ribosyl)imidazole + hydrogencarbonate + ATP = 5-carboxyamino-1-(5-phospho-D-ribosyl)imidazole + ADP + phosphate + 2 H(+) [RHEA:19317]
Step 2 of 2: 5-(carboxyamino)imidazole ribonucleotide mutase (EC 5.4.99.18). Genes: purE (Daud_1973, B1I5Y4)
  5-carboxyamino-1-(5-phospho-D-ribosyl)imidazole + H(+) = 5-amino-1-(5-phospho-D-ribosyl)imidazole-4-carboxylate [RHEA:13193]

Sub-pathway: 5-amino-1-(5-phospho-D-ribosyl)imidazole-4-carboxamide from 5-amino-1-(5-phospho-D-ribosyl)imidazole-4-carboxylate
Step 1 of 2: phosphoribosylaminoimidazolesuccinocarboxamide synthase (EC 6.3.2.6). Genes: purC (Daud_1633, B1I583)
  5-amino-1-(5-phospho-D-ribosyl)imidazole-4-carboxylate + L-aspartate + ATP = (2S)-2-[5-amino-1-(5-phospho-beta-D-ribosyl)imidazole-4-carboxamido]succinate + ADP + phosphate + 2 H(+) [RHEA:22628]
Step 2 of 2: adenylosuccinate lyase (EC 4.3.2.2). Genes: Daud_1634 (B1I584)
  N(6)-(1,2-dicarboxyethyl)-AMP = fumarate + AMP [RHEA:16853]
  (2S)-2-[5-amino-1-(5-phospho-beta-D-ribosyl)imidazole-4-carboxamido]succinate = 5-amino-1-(5-phospho-beta-D-ribosyl)imidazole-4-carboxamide + fumarate [RHEA:23920]

Pathway: IMP biosynthesis via de novo pathway (purine metabolism) in Candidatus Desulforudis audaxviator MP104C.
